MapMan bin: RNA biosynthesis > RNA polymerase III-dependent transcription > TFIIIc transcription factor complex
Species: Hordeum vulgare
Database: MapMan bin assignment (PLAZA 5.0)
Identifier: 15.4.4
Parent bin: RNA biosynthesis > RNA polymerase III-dependent transcription
Child terms with annotated genes: RNA biosynthesis > RNA polymerase III-dependent transcription > TFIIIc transcription factor complex > component TFC1/Tau95 (1); RNA biosynthesis > RNA polymerase III-dependent transcription > TFIIIc transcription factor complex > component TFC2/YY1 (2); RNA biosynthesis > RNA polymerase III-dependent transcription > TFIIIc transcription factor complex > promotor-binding component TFC3 (2); RNA biosynthesis > RNA polymerase III-dependent transcription > TFIIIc transcription factor complex > component TFC4/Tau131 (1); RNA biosynthesis > RNA polymerase III-dependent transcription > TFIIIc transcription factor complex > component TFC7/Tau55 (2)

RNA biosynthesis > RNA polymerase III-dependent transcription > TFIIIc transcription factor complex > component TFC1/Tau95 (1):
- Horvu_MOREX_1H01G541300

RNA biosynthesis > RNA polymerase III-dependent transcription > TFIIIc transcription factor complex > component TFC2/YY1 (2):
- Horvu_MOREX_1H01G013600
- Horvu_MOREX_6H01G288600

RNA biosynthesis > RNA polymerase III-dependent transcription > TFIIIc transcription factor complex > promotor-binding component TFC3 (2):
Horvu_MOREX_1H01G602700, Horvu_MOREX_6H01G350300

RNA biosynthesis > RNA polymerase III-dependent transcription > TFIIIc transcription factor complex > component TFC4/Tau131 (1):
- Horvu_MOREX_5H01G558900

RNA biosynthesis > RNA polymerase III-dependent transcription > TFIIIc transcription factor complex > component TFC7/Tau55 (2):
- Horvu_MOREX_3H01G628000
- Horvu_MOREX_2H01G555100
